DNA replication in Thermoflavimicrobium daqui

Class: Genetic information processing. Proteins placed by automatic annotation (unreviewed entries).

Member: ribonucleoside-diphosphate reductase (EC 1.17.4.1). Genes: DL897_17425 (A0A364K0M7), DL897_17430 (A0A364K0N6)
  a 2'-deoxyribonucleoside 5'-diphosphate + [thioredoxin]-disulfide + H2O = a ribonucleoside 5'-diphosphate + [thioredoxin]-dithiol [RHEA:23252]
